Phenylacetate degradation in Brevibacterium luteolum

Class: Aromatic compound metabolism. Proteins placed by automatic annotation (unreviewed entries).

Member: phenylacetate--CoA ligase (EC 6.2.1.30). Genes: paaF (CJ198_08460, A0A2N6PGR9)
  2-phenylacetate + ATP + CoA = phenylacetyl-CoA + AMP + diphosphate [RHEA:20956]
